Organism: Oryza brachyantha
Source: MapMan bin assignment (PLAZA 5.0)

Genes assigned to this bin (6):
- OB09G17980
- LOC102709697 (ATP-dependent RNA helicase DEAH12, chloroplastic)
- LOC102699338 (E3 ubiquitin-protein ligase RNF14-like)
- LOC102715232 (E3 ubiquitin-protein ligase RNF144A-like)
- OB09G17090
- OB08G24170

MapMan bin: Protein homeostasis > ubiquitin-proteasome system > ubiquitin-fold protein conjugation > ubiquitin conjugation (ubiquitylation) > ubiquitin-ligase E3 activities > RBR-type E3 ligase activities > plant-specific E3 ubiquitin ligase (RSL/RFA)
Identifier: 19.2.2.1.4.4.4
Parent bin: Protein homeostasis > ubiquitin-proteasome system > ubiquitin-fold protein conjugation > ubiquitin conjugation (ubiquitylation) > ubiquitin-ligase E3 activities > RBR-type E3 ligase activities
